# Bacterial secretion system - Streptomyces griseochromogenes
KEGG pathway sgs03070
Organism: Streptomyces griseochromogenes (Prokaryotes > Bacteria > Actinomycetota > Streptomyces)
Projected from a reference pathway through KEGG orthologs, so not all of it need apply to this organism.
Class: Environmental Information Processing > Membrane transport

Genes:
AVL59_34070: protein-export membrane protein SecD [K03072]
AVL59_34065: protein-export membrane protein SecF [K03074]
AVL59_04055: preprotein translocase subunit SecE [K03073]
AVL59_36575: preprotein translocase subunit SecG [K03075]
AVL59_04310: preprotein translocase subunit SecY [K03076]
AVL59_34075: preprotein translocase subunit YajC [K03210]
AVL59_42000: hypothetical protein [K03217]
AVL59_47230: membrane protein insertase YidC [K03217]
AVL59_42750: preprotein translocase subunit SecA [K03070; EC 7.4.2.8]
AVL59_09050: signal recognition particle-docking protein FtsY [K03110]
AVL59_09080: signal recognition particle protein [K03106; EC 3.6.5.4]
AVL59_34770: preprotein translocase subunit TatA [K03116]
AVL59_07275: hypothetical protein [K03116]
AVL59_26115: preprotein translocase subunit TatA [K03116]
AVL59_06470: preprotein translocase [K03117]
AVL59_07315: hypothetical protein [K03117]
AVL59_34765: twin arginine-targeting protein translocase TatC [K03118]
AVL59_07320: twin arginine-targeting protein translocase TatC [K03118]
